Clusters of the STRING functional association network
Organism: Citrus x clementina
Each line gives the genes, then the name.

V4RMA6_9ROSI, V4S1W0_9ROSI, V4SVD3_9ROSI, V4T3J7_9ROSI, V4VX73_9ROSI -> Mixed, incl. Shikimate kinase, and mRNA 3-UTR binding
V4RH19_9ROSI, V4S5H7_9ROSI, V4SE67_9ROSI, V4SKR7_9ROSI, V4SWJ4_9ROSI -> Mixed, incl. J-protein Zuotin/DnaJC2, and Cytidine to uridine editing
V4S7H2_9ROSI, V4SDM4_9ROSI, V4SJW2_9ROSI, V4SSR8_9ROSI, V4SUU4_9ROSI, V4SXN3_9ROSI, V4SZC9_9ROSI, V4T2M3_9ROSI, V4T4S1_9ROSI, V4T752_9ROSI, V4TET8_9ROSI, V4TRM5_9ROSI, V4TWJ0_9ROSI, V4TWJ6_9ROSI, V4TWM0_9ROSI, V4U1S7_9ROSI, V4U221_9ROSI, V4U4H0_9ROSI, V4U540_9ROSI, V4UJ41_9ROSI, V4UQY9_9ROSI, V4VSL8_9ROSI, V4VSM8_9ROSI, V4VT41_9ROSI, V4WB47_9ROSI, V4WBS9_9ROSI, V4WHI6_9ROSI -> E3 ubiquitin ligase RBR family
V4S7H2_9ROSI, V4SJW2_9ROSI, V4SUU4_9ROSI, V4SXN3_9ROSI, V4SZC9_9ROSI, V4T4S1_9ROSI, V4T752_9ROSI, V4TET8_9ROSI, V4TRM5_9ROSI, V4TWJ0_9ROSI, V4TWJ6_9ROSI, V4TWM0_9ROSI, V4U1S7_9ROSI, V4U221_9ROSI, V4U540_9ROSI, V4UJ41_9ROSI, V4UQY9_9ROSI, V4VSL8_9ROSI, V4VSM8_9ROSI, V4VT41_9ROSI -> E3 ubiquitin ligase RBR family
V4RK94_9ROSI, V4SCD9_9ROSI, V4SFI5_9ROSI, V4SKU5_9ROSI, V4TND7_9ROSI, V4TTH8_9ROSI, V4U5Q1_9ROSI, V4UXH5_9ROSI, V4V316_9ROSI, V4VB46_9ROSI -> Mixed, incl. GTP-binding protein, ribosome biogenesis, YsxC, and tRNA guanine ribose methylation
V4S7H2_9ROSI, V4SUU4_9ROSI, V4SXN3_9ROSI, V4SZC9_9ROSI, V4T4S1_9ROSI, V4T752_9ROSI, V4TET8_9ROSI, V4TWJ0_9ROSI, V4TWJ6_9ROSI, V4TWM0_9ROSI, V4U221_9ROSI, V4U540_9ROSI, V4UQY9_9ROSI, V4VSM8_9ROSI, V4VT41_9ROSI -> E3 ubiquitin ligase RBR family
V4SUU4_9ROSI, V4SXN3_9ROSI, V4T752_9ROSI, V4TET8_9ROSI, V4TWJ0_9ROSI, V4TWJ6_9ROSI, V4UQY9_9ROSI, V4VT41_9ROSI -> Ariadne domain, and IBR domain
V4RK94_9ROSI, V4SKU5_9ROSI, V4TND7_9ROSI, V4U5Q1_9ROSI, V4V316_9ROSI -> Mixed, incl. Negative regulation of ribosome biogenesis, and SpoU rRNA Methylase family
V4RM31_9ROSI, V4RS97_9ROSI, V4RZH9_9ROSI, V4S1K6_9ROSI, V4S607_9ROSI, V4S8W8_9ROSI, V4SCZ0_9ROSI, V4SI88_9ROSI, V4SLQ6_9ROSI, V4SLT2_9ROSI, V4SMF7_9ROSI, V4SN64_9ROSI, V4SP90_9ROSI, V4SQQ4_9ROSI, V4SRQ2_9ROSI, V4SU68_9ROSI, V4SUX4_9ROSI, V4T3L4_9ROSI, V4T5B7_9ROSI, V4TCI1_9ROSI, V4TD21_9ROSI, V4TDM5_9ROSI, V4TEI7_9ROSI, V4TEN6_9ROSI, V4TH05_9ROSI, V4THM8_9ROSI, V4THW7_9ROSI, V4TNU4_9ROSI, V4TQP3_9ROSI, V4TQQ4_9ROSI, V4TT86_9ROSI, V4TUJ7_9ROSI, V4TW20_9ROSI, V4TW89_9ROSI, V4TXF8_9ROSI, V4TZE9_9ROSI, V4TZV2_9ROSI, V4U2V6_9ROSI, V4U9T9_9ROSI, V4UIE2_9ROSI, V4UIR8_9ROSI, V4UJK7_9ROSI, V4UKQ4_9ROSI, V4UN20_9ROSI, V4UVE9_9ROSI, V4V9N2_9ROSI, V4VCG3_9ROSI, V4VEK0_9ROSI, V4VFV9_9ROSI, V4VG29_9ROSI, V4W2N4_9ROSI, V4W4K8_9ROSI, V4WGC3_9ROSI -> Mixed, incl. GNAT domain, and SANT domain
V4RS97_9ROSI, V4S607_9ROSI, V4S8W8_9ROSI, V4SLQ6_9ROSI, V4SLT2_9ROSI, V4SN64_9ROSI, V4SP90_9ROSI, V4SRQ2_9ROSI, V4SU68_9ROSI, V4SUX4_9ROSI, V4TD21_9ROSI, V4TEN6_9ROSI, V4THW7_9ROSI, V4TQQ4_9ROSI, V4TW20_9ROSI, V4TW89_9ROSI, V4TXF8_9ROSI, V4TZE9_9ROSI, V4U9T9_9ROSI, V4UIE2_9ROSI, V4UN20_9ROSI, V4UVE9_9ROSI, V4V9N2_9ROSI, V4VCG3_9ROSI, V4VEK0_9ROSI, V4WGC3_9ROSI -> Mixed, incl. SANT domain, and RING finger and transmembrane domain-containing protein 1/2
V4S607_9ROSI, V4S8W8_9ROSI, V4SLQ6_9ROSI, V4SLT2_9ROSI, V4SP90_9ROSI, V4SU68_9ROSI, V4SUX4_9ROSI, V4TD21_9ROSI, V4TEN6_9ROSI, V4THW7_9ROSI, V4TQQ4_9ROSI, V4TW20_9ROSI, V4TW89_9ROSI, V4TXF8_9ROSI, V4UIE2_9ROSI, V4UN20_9ROSI, V4UVE9_9ROSI, V4V9N2_9ROSI, V4VCG3_9ROSI, V4VEK0_9ROSI, V4WGC3_9ROSI -> Mixed, incl. SANT domain, and Retromer complex
V4S8W8_9ROSI, V4SP90_9ROSI, V4SUX4_9ROSI, V4TD21_9ROSI, V4THW7_9ROSI, V4TQQ4_9ROSI, V4TW20_9ROSI, V4TW89_9ROSI, V4TXF8_9ROSI, V4UIE2_9ROSI, V4UN20_9ROSI, V4UVE9_9ROSI, V4VCG3_9ROSI, V4VEK0_9ROSI, V4WGC3_9ROSI -> SANT domain, and Retromer complex
V4S8W8_9ROSI, V4SUX4_9ROSI, V4TD21_9ROSI, V4TW89_9ROSI, V4TXF8_9ROSI, V4UIE2_9ROSI, V4UN20_9ROSI, V4UVE9_9ROSI, V4VEK0_9ROSI, V4WGC3_9ROSI -> SANT domain, and Vacuolar protein sorting protein 26 related
V4TW89_9ROSI, V4TXF8_9ROSI, V4UIE2_9ROSI, V4UN20_9ROSI, V4WGC3_9ROSI -> Mixed, incl. Vacuolar protein sorting protein 26 related, and Vacuolar protein sorting-associated protein 35
V4S607_9ROSI, V4SLQ6_9ROSI, V4SLT2_9ROSI, V4SU68_9ROSI, V4TEN6_9ROSI, V4V9N2_9ROSI -> Mixed, incl. Transcription factor DIVARICATA-like, and RING finger and transmembrane domain-containing protein 1/2
V4RS97_9ROSI, V4SN64_9ROSI, V4SRQ2_9ROSI, V4TZE9_9ROSI, V4U9T9_9ROSI -> Transcription factor DIVARICATA-like, and RING finger and transmembrane domain-containing protein 1/2
V4RZH9_9ROSI, V4S1K6_9ROSI, V4SCZ0_9ROSI, V4SI88_9ROSI, V4SMF7_9ROSI, V4SQQ4_9ROSI, V4T3L4_9ROSI, V4T5B7_9ROSI, V4TCI1_9ROSI, V4TDM5_9ROSI, V4TEI7_9ROSI, V4TH05_9ROSI, V4THM8_9ROSI, V4TNU4_9ROSI, V4TQP3_9ROSI, V4TT86_9ROSI, V4TUJ7_9ROSI, V4TZV2_9ROSI, V4U2V6_9ROSI, V4UIR8_9ROSI, V4UJK7_9ROSI, V4UKQ4_9ROSI, V4VFV9_9ROSI, V4VG29_9ROSI, V4W2N4_9ROSI, V4W4K8_9ROSI -> N-terminal protein amino acid acetylation, and Acetyltransferase (GNAT) family
V4RZH9_9ROSI, V4S1K6_9ROSI, V4SCZ0_9ROSI, V4SI88_9ROSI, V4T5B7_9ROSI, V4TQP3_9ROSI, V4TT86_9ROSI, V4TUJ7_9ROSI, V4TZV2_9ROSI, V4U2V6_9ROSI, V4UJK7_9ROSI, V4W2N4_9ROSI -> N-terminal protein amino acid acetylation, and Acetyltransferase (GNAT) family
V4S1K6_9ROSI, V4SI88_9ROSI, V4TQP3_9ROSI, V4TT86_9ROSI, V4U2V6_9ROSI -> NatA complex, and N-terminal peptidyl-methionine acetylation
V4RZH9_9ROSI, V4T5B7_9ROSI, V4TUJ7_9ROSI, V4UJK7_9ROSI, V4W2N4_9ROSI -> NatC complex, and DCC1-like thiol-disulfide oxidoreductase family
V4T3L4_9ROSI, V4TCI1_9ROSI, V4TDM5_9ROSI, V4TEI7_9ROSI, V4THM8_9ROSI, V4TNU4_9ROSI, V4UKQ4_9ROSI, V4VFV9_9ROSI, V4VG29_9ROSI, V4W4K8_9ROSI -> Mixed, incl. Acetyltransferase (GNAT) family, and Acetyltransferase (GNAT) domain
V4T3L4_9ROSI, V4TEI7_9ROSI, V4THM8_9ROSI, V4UKQ4_9ROSI, V4W4K8_9ROSI -> Acetyltransferase (GNAT) family, and FR47-like protein
V4RRN6_9ROSI, V4S1C5_9ROSI, V4S738_9ROSI, V4SCZ9_9ROSI, V4SEE8_9ROSI, V4SEW5_9ROSI, V4SFU2_9ROSI, V4SHY6_9ROSI, V4SM71_9ROSI, V4SX41_9ROSI, V4SYW3_9ROSI, V4SZ85_9ROSI, V4T0L2_9ROSI, V4T5S0_9ROSI, V4T7U1_9ROSI, V4T9L5_9ROSI, V4TAP2_9ROSI, V4TB52_9ROSI, V4TBV1_9ROSI, V4TCZ0_9ROSI, V4TDA9_9ROSI, V4TIS4_9ROSI, V4TJY1_9ROSI, V4TM02_9ROSI, V4TTA9_9ROSI, V4TVU6_9ROSI, V4U1P8_9ROSI, V4U3E7_9ROSI, V4U585_9ROSI, V4U682_9ROSI, V4U7K0_9ROSI, V4U9B9_9ROSI, V4UAY2_9ROSI, V4UKT9_9ROSI, V4UKX9_9ROSI, V4USG4_9ROSI, V4UT52_9ROSI, V4UUT8_9ROSI, V4V082_9ROSI, V4W9P6_9ROSI, V4WI90_9ROSI -> Mixed, incl. Demethylase activity, and YTH domain
V4RRN6_9ROSI, V4S1C5_9ROSI, V4S738_9ROSI, V4SCZ9_9ROSI, V4SEE8_9ROSI, V4SEW5_9ROSI, V4SFU2_9ROSI, V4SHY6_9ROSI, V4SM71_9ROSI, V4SX41_9ROSI, V4SZ85_9ROSI, V4T5S0_9ROSI, V4T7U1_9ROSI, V4T9L5_9ROSI, V4TAP2_9ROSI, V4TCZ0_9ROSI, V4TDA9_9ROSI, V4TM02_9ROSI, V4TTA9_9ROSI, V4U1P8_9ROSI, V4U3E7_9ROSI, V4U682_9ROSI, V4U7K0_9ROSI, V4U9B9_9ROSI, V4UAY2_9ROSI, V4UKT9_9ROSI, V4UKX9_9ROSI, V4USG4_9ROSI, V4UT52_9ROSI, V4UUT8_9ROSI, V4V082_9ROSI, V4W9P6_9ROSI -> Mixed, incl. YTH domain, and Alpha-ketoglutarate-dependent dioxygenase AlkB-like superfamily
V4S1C5_9ROSI, V4SCZ9_9ROSI, V4SEE8_9ROSI, V4SEW5_9ROSI, V4T5S0_9ROSI, V4T7U1_9ROSI, V4TCZ0_9ROSI, V4TDA9_9ROSI, V4TM02_9ROSI, V4U1P8_9ROSI, V4U3E7_9ROSI, V4U682_9ROSI, V4UKX9_9ROSI, V4UUT8_9ROSI -> YTH domain, and Histone demethylase JHDM2-like
V4SEE8_9ROSI, V4SEW5_9ROSI, V4U3E7_9ROSI, V4U682_9ROSI, V4UKX9_9ROSI -> Mixed, incl. UHRF1/2-like, and SAD/SRA domain
V4T5S0_9ROSI, V4T7U1_9ROSI, V4TCZ0_9ROSI, V4TDA9_9ROSI, V4U1P8_9ROSI -> YTH domain, and Exosome (RNase complex)
V4RRN6_9ROSI, V4S738_9ROSI, V4SFU2_9ROSI, V4SHY6_9ROSI, V4SM71_9ROSI, V4SX41_9ROSI, V4SZ85_9ROSI, V4T9L5_9ROSI, V4TAP2_9ROSI, V4TTA9_9ROSI, V4U7K0_9ROSI, V4UKT9_9ROSI, V4USG4_9ROSI, V4UT52_9ROSI, V4V082_9ROSI -> Alpha-ketoglutarate-dependent dioxygenase AlkB-like superfamily, and mRNA methylation
V4S738_9ROSI, V4SFU2_9ROSI, V4SM71_9ROSI, V4SX41_9ROSI, V4T9L5_9ROSI, V4TAP2_9ROSI, V4TTA9_9ROSI, V4U7K0_9ROSI, V4USG4_9ROSI, V4V082_9ROSI -> mRNA methylation, and RNA demethylase ALKBH9B/ALKBH10B-like
V4S738_9ROSI, V4SX41_9ROSI, V4TTA9_9ROSI, V4U7K0_9ROSI, V4USG4_9ROSI -> mRNA methylation
V4SYW3_9ROSI, V4T0L2_9ROSI, V4TBV1_9ROSI, V4TIS4_9ROSI, V4TJY1_9ROSI, V4U585_9ROSI, V4WI90_9ROSI -> Mixed, incl. Cupin-like domain 8, and Histone H3-K4 demethylation
V4RYW0_9ROSI, V4S2H0_9ROSI, V4S3X6_9ROSI, V4S5W6_9ROSI, V4S626_9ROSI, V4S6I7_9ROSI, V4SBM1_9ROSI, V4SH85_9ROSI, V4SJ89_9ROSI, V4SLT8_9ROSI, V4SRG1_9ROSI, V4T328_9ROSI, V4TJG8_9ROSI, V4TMU5_9ROSI, V4TSH8_9ROSI, V4TX42_9ROSI, V4U0F1_9ROSI, V4U1C3_9ROSI, V4UCE3_9ROSI, V4UCG2_9ROSI, V4UH33_9ROSI, V4UR81_9ROSI, V4VHV1_9ROSI, V4VLE0_9ROSI, V4WGT2_9ROSI -> Mixed, incl. Lysine methyltransferase, and Methyltransferase domain
V4S3X6_9ROSI, V4S5W6_9ROSI, V4S6I7_9ROSI, V4SH85_9ROSI, V4SRG1_9ROSI, V4TJG8_9ROSI, V4TSH8_9ROSI, V4U1C3_9ROSI, V4UCE3_9ROSI, V4UR81_9ROSI, V4VHV1_9ROSI, V4VLE0_9ROSI, V4WGT2_9ROSI -> Mixed, incl. Nonaspanin (TM9SF), and Lipid phosphatase activity
V4S3X6_9ROSI, V4TJG8_9ROSI, V4U1C3_9ROSI, V4UCE3_9ROSI, V4VHV1_9ROSI -> Mixed, incl. Methyltransferase domain, and SBP domain
V4S5W6_9ROSI, V4S6I7_9ROSI, V4TSH8_9ROSI, V4UR81_9ROSI, V4VLE0_9ROSI -> Lipid phosphatase activity, and Nonaspanin (TM9SF)
V4RYW0_9ROSI, V4S2H0_9ROSI, V4S626_9ROSI, V4SJ89_9ROSI, V4SLT8_9ROSI, V4T328_9ROSI, V4TMU5_9ROSI, V4TX42_9ROSI, V4U0F1_9ROSI, V4UCG2_9ROSI -> Lysine methyltransferase, and tRNA N(3)-methylcytidine methyltransferase METTL2/6/8-like
V4S2H0_9ROSI, V4SLT8_9ROSI, V4T328_9ROSI, V4TX42_9ROSI, V4U0F1_9ROSI -> tRNA N(3)-methylcytidine methyltransferase METTL2/6/8-like, and Peptidyl-lysine dimethylation
V4RHQ4_9ROSI, V4RIF8_9ROSI, V4S0U9_9ROSI, V4S3T8_9ROSI, V4S541_9ROSI, V4S5B6_9ROSI, V4S6Y8_9ROSI, V4S8V9_9ROSI, V4SD57_9ROSI, V4SF68_9ROSI, V4SHG1_9ROSI, V4SHI8_9ROSI, V4SMG7_9ROSI, V4SN58_9ROSI, V4SNW7_9ROSI, V4ST36_9ROSI, V4SZB6_9ROSI, V4SZC2_9ROSI, V4T0Q2_9ROSI, V4T732_9ROSI, V4T7J5_9ROSI, V4T9L4_9ROSI, V4T9N9_9ROSI, V4TAX9_9ROSI, V4TG68_9ROSI, V4TH64_9ROSI, V4TIR2_9ROSI, V4TM94_9ROSI, V4U212_9ROSI, V4U2Y3_9ROSI, V4U3E9_9ROSI, V4U8T1_9ROSI, V4U9B3_9ROSI, V4U9F2_9ROSI, V4U9Y6_9ROSI, V4UCD7_9ROSI, V4UD95_9ROSI, V4UFY3_9ROSI, V4UIX5_9ROSI, V4UIY7_9ROSI, V4UJN4_9ROSI, V4UM63_9ROSI, V4UNF9_9ROSI, V4UQT5_9ROSI, V4UVH8_9ROSI, V4V2J0_9ROSI, V4V4X6_9ROSI, V4V5B5_9ROSI, V4VLE5_9ROSI, V4VLV8_9ROSI, V4VUS9_9ROSI, V4VUY9_9ROSI, V4VW44_9ROSI, V4VWR0_9ROSI, V4VYM2_9ROSI -> Mixed, incl. SPX domain, and Inorganic phosphate transmembrane transporter activity
V4S3T8_9ROSI, V4S541_9ROSI, V4S5B6_9ROSI, V4SD57_9ROSI, V4SF68_9ROSI, V4SHG1_9ROSI, V4SHI8_9ROSI, V4SMG7_9ROSI, V4SN58_9ROSI, V4SNW7_9ROSI, V4T0Q2_9ROSI, V4T7J5_9ROSI, V4TAX9_9ROSI, V4TG68_9ROSI, V4TIR2_9ROSI, V4TM94_9ROSI, V4U212_9ROSI, V4U2Y3_9ROSI, V4U8T1_9ROSI, V4U9F2_9ROSI, V4U9Y6_9ROSI, V4UFY3_9ROSI, V4UJN4_9ROSI, V4UM63_9ROSI, V4V5B5_9ROSI, V4VUY9_9ROSI -> Mixed, incl. Inorganic phosphate transmembrane transporter activity, and Citrate transporter
V4S3T8_9ROSI, V4S541_9ROSI, V4SD57_9ROSI, V4SF68_9ROSI, V4SHG1_9ROSI, V4SMG7_9ROSI, V4SN58_9ROSI, V4T0Q2_9ROSI, V4TAX9_9ROSI, V4TG68_9ROSI, V4TIR2_9ROSI, V4TM94_9ROSI, V4U212_9ROSI, V4U8T1_9ROSI, V4U9Y6_9ROSI, V4UFY3_9ROSI, V4UJN4_9ROSI, V4UM63_9ROSI, V4V5B5_9ROSI, V4VUY9_9ROSI -> Inorganic phosphate transmembrane transporter activity, and Citrate transporter
